Organism: Salvia bowleyana
Source: MapMan bin assignment (PLAZA 5.0)

Genes assigned to this bin (2):
- SalBow1G6798
- SalBow1G7576

MapMan bin: Vesicle trafficking > ER export trafficking > protein cargo receptor activities > membrane protein cargo receptor (CNIH)
Identifier: 22.1.2.2
Parent bin: Vesicle trafficking > ER export trafficking > protein cargo receptor activities
